One subsystem of EMBL GEMs Marinobacterium stanieri DSM 7027, a genome-scale metabolic model of Marinobacterium stanieri DSM 7027: 3 reactions and 6 genes.
The model file names no subsystems; reactions are grouped by the subsystem or pathway that their identifiers have in BiGG, VMH, KEGG or MetaCyc, so a group may be only a fragment of its pathway.

1. Acyl-CoA dehydrogenase (butanoyl-CoA), EC 1.3.99.2
   Crotonoyl-CoA + H+ + Nicotinamide adenine dinucleotide - reduced -> Butanoyl-CoA + Nicotinamide adenine dinucleotide  (cytosol)
   Genes: WP_010322023.1 or WP_076460887.1 or WP_076462261.1 or WP_076462820.1

2. Acyl-CoA dehydrogenase (hexanoyl-CoA), EC 1.3.1.44
   H+ + Trans-Hex-2-enoyl-CoA + Nicotinamide adenine dinucleotide - reduced -> Hexanoyl-CoA (n-C6:0CoA) + Nicotinamide adenine dinucleotide  (cytosol)
   Genes: WP_010322023.1 or WP_076462261.1 or WP_076462820.1

3. Fatty acid  CoA ligase  tetradecanoate
   ATP + Coenzyme A + Tetradecanoate (n-C14:0) -> AMP + Diphosphate + Tetradecanoyl-CoA (n-C14:0CoA)  (cytosol)
   Genes: WP_010322007.1 or WP_076462267.1

Subsystem: Fatty Acid Degradation